Organism: Commensalibacter papalotli (ex Servin-Garciduenas et al. 2014). Proteins placed by automatic annotation (unreviewed entries).

Member: ribonucleoside-diphosphate reductase (EC 1.17.4.1). Genes: nrdF (COMX_00245, W7DV60), COMX_00235 (W7E4Y2)
  a 2'-deoxyribonucleoside 5'-diphosphate + [thioredoxin]-disulfide + H2O = a ribonucleoside 5'-diphosphate + [thioredoxin]-dithiol [RHEA:23252]

Pathway: DNA replication (genetic information processing) in Commensalibacter papalotli (ex Servin-Garciduenas et al. 2014).
